Cell cycle

Organism: Digitaria exilis
Source: Plant Reactome R-DEX-9640670; GO: cell cycle (GO:0007049)

Inferred computationally, by protein orthology, from the curated rice pathway; names of forms and residue numbers follow that pathway's proteins.

Parent pathway: Cellular processes
Contains the pathways:
- Mitosis

Participating genes (sub-pathways included) (117): Dexi1A01G0001970, Dexi1A01G0013700, Dexi1A01G0016240, Dexi1A01G0017360, Dexi1A01G0027750, Dexi1A01G0028310, Dexi1A01G0030250, Dexi1A01G0030620, Dexi1B01G0002030, Dexi1B01G0012890, Dexi1B01G0015140, Dexi1B01G0027110, Dexi1B01G0029140, Dexi1B01G0029500, Dexi2A01G0013030, Dexi2A01G0016580, Dexi2A01G0020090, Dexi2A01G0023550, Dexi2A01G0024490, Dexi2A01G0025830, Dexi2A01G0034040, Dexi2B01G0012170, Dexi2B01G0012930, Dexi2B01G0015620, Dexi2B01G0018890, Dexi2B01G0023210, Dexi2B01G0024430, Dexi2B01G0032790, Dexi3A01G0001430, Dexi3A01G0003570, Dexi3A01G0004530, Dexi3A01G0006580, Dexi3A01G0006960, Dexi3A01G0008600, Dexi3A01G0017740, Dexi3A01G0020740, Dexi3A01G0021060, Dexi3A01G0022090, Dexi3A01G0025030, Dexi3A01G0032340, Dexi3B01G0001560, Dexi3B01G0003590, Dexi3B01G0004580, Dexi3B01G0006550, Dexi3B01G0006950, Dexi3B01G0008770, Dexi3B01G0018150, Dexi3B01G0021620, Dexi3B01G0022800, Dexi3B01G0025660, Dexi3B01G0033830, Dexi4A01G0006430, Dexi4B01G0004370, Dexi5A01G0002620, Dexi5A01G0003010, Dexi5A01G0011080, Dexi5A01G0011170, Dexi5A01G0017040, Dexi5A01G0023290, Dexi5A01G0023640, Dexi5A01G0032950, Dexi5A01G0033560, Dexi5B01G0003050, Dexi5B01G0005200, Dexi5B01G0011450, Dexi5B01G0017380, Dexi5B01G0023560, Dexi5B01G0023840, Dexi5B01G0033090, Dexi5B01G0033770, Dexi6A01G0016230, Dexi6A01G0019770, Dexi6B01G0014930, Dexi6B01G0018790, Dexi7A01G0000200, Dexi7A01G0004490, Dexi7A01G0015900, Dexi7A01G0017010, Dexi7B01G0000920, Dexi7B01G0005390, Dexi7B01G0016600, Dexi7B01G0017630, Dexi8A01G0001450, Dexi8A01G0005800, Dexi8A01G0010050, Dexi8A01G0011330, Dexi8A01G0012880, Dexi8B01G0001330, Dexi8B01G0004970, Dexi8B01G0009000, Dexi8B01G0010340, Dexi8B01G0011590, Dexi9A01G0005740, Dexi9A01G0007990, Dexi9A01G0009520, Dexi9A01G0019850, Dexi9A01G0038030, Dexi9A01G0043050, Dexi9A01G0044940, Dexi9A01G0047800, Dexi9A01G0048340, Dexi9B01G0005470, Dexi9B01G0007560, Dexi9B01G0009160, Dexi9B01G0019710, Dexi9B01G0023400, Dexi9B01G0036960, Dexi9B01G0043860, Dexi9B01G0044270, Dexi9B01G0047140, Dexi9B01G0047740, DexiUA01G0007290, DexiUA01G0007330, DexiUA01G0011630, DexiUA01G0018210, DexiUA01G0024390, DexiUA01G0027200